Solute transport > carrier-mediated transport > MFS superfamily > phosphate transporter (PHT1)
Citrus clementina, MapMan bin assignment (PLAZA 5.0)

Identifier: 24.2.2.6
Parent bin: Solute transport > carrier-mediated transport > MFS superfamily

Genes assigned to this bin (7):
LOC18032760, LOC18033108, LOC18033159, LOC18034314, LOC18042637, LOC18044872, LOC18046780
